Glutamine biosynthesis in Nonomuraea ATCC 55076

Genome GCF_002057455.1 (Actinomycetota); 6 of 6 orthologous groups present.

- GdhA, Glutamate dehydrogenase (COG0334; EC 1.4.1.2;EC 1.4.1.4): BKM31_RS18905 (WP_230466241.1, 370 aa), BKM31_RS30615 (WP_080041427.1, 351 aa), BKM31_RS33225 (WP_080041897.1, 425 aa), BKM31_RS48960 (WP_080044626.1, 359 aa)
- GlnA, Glutamine synthetase (COG0174; EC 6.3.1.2): BKM31_RS02020 (WP_080036510.1, 339 aa), BKM31_RS12140 (WP_080038254.1, 456 aa), BKM31_RS28180 (WP_080041024.1, 453 aa), BKM31_RS29470 (WP_222107859.1, 483 aa), BKM31_RS29535 (WP_080041245.1, 453 aa), BKM31_RS36280 (WP_186404930.1, 447 aa)
- GltB1, Glutamate synthase domain 1 (COG0067; EC 1.4.1.13): BKM31_RS28050 (WP_186405022.1, 1501 aa)
- GltB2, Glutamate synthase domain 2 (COG0069; EC 1.4.1.13): BKM31_RS28050 (WP_186405022.1, 1501 aa)
- GltB3, Glutamate synthase domain 3 (COG0070; EC 1.4.1.13): BKM31_RS28050 (WP_186405022.1, 1501 aa)
- GltD, NADPH-dependent glutamate synthase small chain (COG0493; EC 1.4.1.13): BKM31_RS19000 (WP_186405055.1, 539 aa), BKM31_RS28045 (WP_080041002.1, 492 aa), BKM31_RS34495 (WP_230465513.1, 433 aa)
